EMBL GEMs Modestobacter caceresii KNN 45 2b: PHAs Metabolism
Organism: Modestobacter caceresii KNN 45 2b
14 reactions and 2 genes.
The model file names no subsystems; reactions are grouped by the subsystem or pathway that their identifiers have in BiGG, VMH, KEGG or MetaCyc, so a group may be only a fragment of its pathway.

1. DPHAPC100
   Coenzyme A + C10:0-Medium-chain length Polyhydroxyalkanoate. => (R)-Hydroxydecanoyl-CoA + Medium-chain length Polyhydroxyalkanoate growing.  (cytosol)
   Genes: WP_036337064.1

2. PHAPC100
   (R)-Hydroxydecanoyl-CoA + Medium-chain length Polyhydroxyalkanoate growing. => Coenzyme A + C10:0-Medium-chain length Polyhydroxyalkanoate.  (cytosol)
   Genes: WP_052091354.1

3. PHAPC120
   (R)-3-Hydroxydodecanoyl-CoA + Medium-chain length Polyhydroxyalkanoate growing. => Coenzyme A + C12:0-Medium-chain length Polyhydroxyalkanoate.  (cytosol)
   Genes: WP_052091354.1

4. DPHAPC120
   Coenzyme A + C12:0-Medium-chain length Polyhydroxyalkanoate. => (R)-3-Hydroxydodecanoyl-CoA + Medium-chain length Polyhydroxyalkanoate growing.  (cytosol)
   Genes: WP_036337064.1

5. PHAPC121
   (R)-Hydroxydodecanoyl-5-en-CoA + Medium-chain length Polyhydroxyalkanoate growing. => Coenzyme A + C12:1-Medium-chain length Polyhydroxyalkanoate.  (cytosol)
   Genes: WP_052091354.1

6. DPHAPC121
   Coenzyme A + C12:1-Medium-chain length Polyhydroxyalkanoate. => (R)-Hydroxydodecanoyl-5-en-CoA + Medium-chain length Polyhydroxyalkanoate growing.  (cytosol)
   Genes: WP_036337064.1

7. PHAPC140
   (R)-3-hydroxytetradecanoyl-coa + Medium-chain length Polyhydroxyalkanoate growing. => Coenzyme A + C14:0-Medium-chain length Polyhydroxyalkanoate.  (cytosol)
   Genes: WP_052091354.1

8. DPHAPC140
   Coenzyme A + C14:0-Medium-chain length Polyhydroxyalkanoate. => (R)-3-hydroxytetradecanoyl-coa + Medium-chain length Polyhydroxyalkanoate growing.  (cytosol)
   Genes: WP_036337064.1

9. PHAPC141
   (R)-3-hydroxy-cis-myristol-7-eoyl-CoA + Medium-chain length Polyhydroxyalkanoate growing. => Coenzyme A + C14:1-Medium-chain length Polyhydroxyalkanoate.  (cytosol)
   Genes: WP_052091354.1

10. DPHAPC141
   Coenzyme A + C14:1-Medium-chain length Polyhydroxyalkanoate. => (R)-3-hydroxy-cis-myristol-7-eoyl-CoA + Medium-chain length Polyhydroxyalkanoate growing.  (cytosol)
   Genes: WP_036337064.1

11. PHAPC60
   (R)-Hydroxyhexanoyl-CoA + Medium-chain length Polyhydroxyalkanoate growing. => Coenzyme A + C6:0-Medium-chain length Polyhydroxyalkanoate  (cytosol)
   Genes: WP_052091354.1

12. DPHAPC60
   Coenzyme A + C6:0-Medium-chain length Polyhydroxyalkanoate => (R)-Hydroxyhexanoyl-CoA + Medium-chain length Polyhydroxyalkanoate growing.  (cytosol)
   Genes: WP_036337064.1

13. PHAPC80
   (R)-Hydroxyoctanoyl-CoA + Medium-chain length Polyhydroxyalkanoate growing. => Coenzyme A + C8:0-Medium-chain length Polyhydroxyalkanoate.  (cytosol)
   Genes: WP_052091354.1

14. DPHAPC80
   Coenzyme A + C8:0-Medium-chain length Polyhydroxyalkanoate. => (R)-Hydroxyoctanoyl-CoA + Medium-chain length Polyhydroxyalkanoate growing.  (cytosol)
   Genes: WP_036337064.1

Genes: WP_036337064.1, WP_052091354.1